# C5-Branched dibasic acid metabolism - Prodigiosinella aquatilis
KEGG pathway prod00660
Organism: Prodigiosinella aquatilis (Prokaryotes > Bacteria > Enterobacteria > Prodigiosinella)
Derived from the reference map by orthology, which does not show that the pathway is active here.
Class: Metabolism > Carbohydrate metabolism

Isoleucine biosynthesis, pyruvate => 2-oxobutanoate (module M00535, partly present)
1. Pyruvate => (R)-2-Methylmalate. Reaction R07399. No gene is listed for this step.
2. (R)-2-Methylmalate <=> 2-Methylmaleate. (R)-2-Methylmalate <=> 2-Methylmaleate + H2O (R03896, EC 4.2.1.35). Catalysed by 3-isopropylmalate/(R)-2-methylmalate dehydratase large subunit: leuC (PCO85_19470); 3-isopropylmalate/(R)-2-methylmalate dehydratase small subunit: leuD (PCO85_19475).
3. 2-Methylmaleate <=> D-erythro-3-Methylmalate. 2-Methylmaleate + H2O <=> D-erythro-3-Methylmalate (R03898, EC 4.2.1.35). Catalysed by 3-isopropylmalate/(R)-2-methylmalate dehydratase large subunit: leuC; 3-isopropylmalate/(R)-2-methylmalate dehydratase small subunit: leuD.
4. D-erythro-3-Methylmalate <=> 2-Oxobutanoate. 2-Oxobutanoate + CO2 + NADH + H+ <=> D-erythro-3-Methylmalate + NAD+ (R00994, EC 1.1.1.85). Catalysed by 3-isopropylmalate dehydrogenase: leuB (PCO85_19465).

Further reactions
Pyruvate => (S)-2-Acetolactate. (S)-2-Acetolactate + CO2 <=> 2 Pyruvate (R00226, EC 2.2.1.6). Catalysed by acetolactate synthase I/II/III large subunit: alsS (PCO85_03640), ilvI (PCO85_19450), ilvB (PCO85_19520), ilvG (PCO85_21740); acetolactate synthase I/III small subunit: ilvN (PCO85_19445), ilvN (PCO85_19525); acetolactate synthase II small subunit: ilvM (PCO85_21735).
(S)-2-Acetolactate => (R)-Acetoin. (S)-2-Acetolactate <=> (R)-Acetoin + CO2 (R02948, EC 4.1.1.5). Catalysed by acetolactate decarboxylase: budA (PCO85_03635).
Itaconate <=> Itaconyl-CoA. ATP + Itaconate + CoA <=> ADP + Orthophosphate + Itaconyl-CoA (R02404, EC 6.2.1.5). Catalysed by succinyl-CoA synthetase alpha subunit: sucD (PCO85_07360); succinyl-CoA synthetase beta subunit: sucC (PCO85_07355).
